Complex: Predicted complex PCOLCE2-SLC25A51
Organism: Homo sapiens
Complex Portal accession: CPX-16961

Components:
- SLC25A51 (Mitochondrial nicotinamide adenine dinucleotide transporter SLC25A51, UniProt Q9H1U9)
- PCOLCE2 (Procollagen C-endopeptidase enhancer 2, UniProt Q9UKZ9)

hu.MAP: huMAP3_00712.1
Evidence: machine learning method evidence used in automatic assertion (ECO:0008004)